MapMan bin: Cell wall organisation > hemicellulose > xyloglucan > biosynthesis
Species: Citrus clementina
Database: MapMan bin assignment (PLAZA 5.0)
Identifier: 21.2.1.1
Parent bin: Cell wall organisation > hemicellulose > xyloglucan
Child terms with annotated genes: Cell wall organisation > hemicellulose > xyloglucan > biosynthesis > 1,4-beta-glucan synthase (CSLC) (4); Cell wall organisation > hemicellulose > xyloglucan > biosynthesis > 1,6-alpha-xylosyltransferase (XXT) (3); Cell wall organisation > hemicellulose > xyloglucan > biosynthesis > 1,2-alpha-fucosyltransferase (FUT) (6); Cell wall organisation > hemicellulose > xyloglucan > biosynthesis > galactosyltransferase (XLT2) (1)

Cell wall organisation > hemicellulose > xyloglucan > biosynthesis > 1,4-beta-glucan synthase (CSLC) (4):
LOC18053948 LOC18044061 LOC18040208 LOC18050563

Cell wall organisation > hemicellulose > xyloglucan > biosynthesis > 1,6-alpha-xylosyltransferase (XXT) (3):
- LOC18047294 (probable xyloglucan 6-xylosyltransferase 3)
- LOC18032669 (xyloglucan 6-xylosyltransferase 2)
- LOC18048608 (xyloglucan 6-xylosyltransferase 2)

Cell wall organisation > hemicellulose > xyloglucan > biosynthesis > 1,2-alpha-fucosyltransferase (FUT) (6):
- Ciclev10003626m.g
- Ciclev10033742m.g
- LOC18048450 (galactoside 2-alpha-L-fucosyltransferase)
- LOC18040603 (galactoside 2-alpha-L-fucosyltransferase)
- LOC18040585 (galactoside 2-alpha-L-fucosyltransferase)
- LOC18040583 (galactoside 2-alpha-L-fucosyltransferase)

Cell wall organisation > hemicellulose > xyloglucan > biosynthesis > galactosyltransferase (XLT2) (1):
- LOC18033075 (xyloglucan galactosyltransferase XLT2)
